A KEGG organism pathway
Organism: Flavobacterium litorale (Prokaryotes > Bacteria > Bacteroidota > Flavobacterium)
The steps and any description are KEGG's general ones. This genome's genes are matched to them by orthology.

## Reaction sequence 1 (genes listed for only part of it)
(1) L-Aspartate => Iminoaspartate. Reaction R00481 or R07410 or R07407. No gene is listed for this step.
(2) Iminoaspartate => Quinolinate. Reaction R04292. No gene is listed for this step.
(3) Quinolinate => Nicotinate D-ribonucleotide. Nicotinate D-ribonucleotide + Diphosphate + CO2 <=> Quinolinate + 5-Phospho-alpha-D-ribose 1-diphosphate (R03348, EC 2.4.2.19). Catalysed by nicotinate-nucleotide pyrophosphorylase (carboxylating): nadC (K1I41_11070).
(4) Nicotinate D-ribonucleotide <=> Deamino-NAD+. ATP + Nicotinate D-ribonucleotide <=> Diphosphate + Deamino-NAD+ (R03005, EC 2.7.7.18). Catalysed by nicotinate-nucleotide adenylyltransferase: K1I41_03440.
(5) Deamino-NAD+ => NAD+. ATP + Deamino-NAD+ + Ammonia <=> AMP + Diphosphate + NAD+ (R00189, EC 6.3.1.5). Catalysed by NAD+ synthase: nadE (K1I41_01445).

## Further reactions
* Maleic acid <=> Fumarate (R01087, EC 5.2.1.1). Catalysed by maleate isomerase: K1I41_09565.
* Succinate semialdehyde => Succinate. Succinate semialdehyde + NAD+ + H2O <=> Succinate + NADH + H+ (R00713, EC 1.2.1.16). Catalysed by succinate-semialdehyde dehydrogenase / glutarate-semialdehyde dehydrogenase: K1I41_10515.
* Succinate semialdehyde => Succinate. Succinate semialdehyde + NADP+ + H2O <=> Succinate + NADPH + H+ (R00714, EC 1.2.1.16, 1.2.1.79). Catalysed by succinate-semialdehyde dehydrogenase / glutarate-semialdehyde dehydrogenase: K1I41_10515.
* Nicotinate D-ribonucleotide => Nicotinate D-ribonucleoside. Nicotinate D-ribonucleotide + H2O <=> Nicotinate D-ribonucleoside + Orthophosphate (R03346, EC 3.1.3.5). Catalysed by 5'-nucleotidase: K1I41_11060; 5'/3'-nucleotidase: surE (K1I41_05905).
* Nicotinate D-ribonucleoside <=> Nicotinate. Nicotinate D-ribonucleoside + Orthophosphate <=> Nicotinate + alpha-D-Ribose 1-phosphate + H+ (R02295, EC 2.4.2.1). Catalysed by purine-nucleoside phosphorylase: K1I41_00120.
* Nicotinamide D-ribonucleotide <=> NAD+. ATP + Nicotinamide D-ribonucleotide <=> Diphosphate + NAD+ (R00137, EC 2.7.7.18). Catalysed by nicotinate-nucleotide adenylyltransferase: K1I41_03440.
* NAD+ => NADP+. ATP + NAD+ <=> ADP + NADP+ (R00104, EC 2.7.1.23). Catalysed by NAD+ kinase: K1I41_01825.
* NAD+ => Nicotinamide. NAD+ + Histone N6-acetyl-L-lysine + H2O <=> Nicotinamide + Histone-L-lysine + O-Acetyl-ADP-ribose + H+ (R10633, EC 2.3.1.286). Catalysed by NAD-dependent protein deacetylase/lipoamidase: K1I41_09730.
* NAD+ => Nicotinamide. NAD+ + Protein N6-acetyl-L-lysine + H2O <=> Nicotinamide + Protein lysine + O-Acetyl-ADP-ribose + H+ (R10634, EC 2.3.1.286). Catalysed by NAD-dependent protein deacetylase/lipoamidase: K1I41_09730.
* Nicotinamide D-ribonucleotide => Nicotinamide-beta-riboside. Nicotinamide D-ribonucleotide + H2O <=> Nicotinamide-beta-riboside + Orthophosphate (R02323, EC 3.1.3.5). Catalysed by 5'-nucleotidase: K1I41_11060; 5'/3'-nucleotidase: surE.
* Nicotinamide-beta-riboside <=> Nicotinamide. Nicotinamide-beta-riboside + Orthophosphate <=> Nicotinamide + alpha-D-Ribose 1-phosphate (R02294, EC 2.4.2.1). Catalysed by purine-nucleoside phosphorylase: K1I41_00120.

The pathway described above: Nicotinate and nicotinamide metabolism - Flavobacterium litorale
KEGG pathway flo00760
Class: Metabolism > Metabolism of cofactors and vitamins
